# Phenylalanine metabolism - Campylobacter upsaliensis
KEGG pathway cux00360
Organism: Campylobacter upsaliensis (Prokaryotes > Bacteria > Campylobacterota > Campylobacter)
Genes are placed on KEGG's reference pathway by orthology. The organism may not use every step.
Class: Metabolism > Amino acid metabolism

[Reactions]
4-Hydroxy-2-oxopentanoate => Acetaldehyde. Acetaldehyde + Pyruvate <=> 4-Hydroxy-2-oxopentanoate (R00750, EC 4.1.3.39). Catalysed by 4-hydroxy 2-oxovalerate aldolase: CUP3940_1464.
Phenylpyruvate <=> L-Phenylalanine. L-Phenylalanine + 2-Oxoglutarate <=> Phenylpyruvate + L-Glutamate (R00694, EC 2.6.1.1, 2.6.1.9). Catalysed by aspartate aminotransferase: aspB (CUP3940_0642); histidinol-phosphate aminotransferase: hisC (CUP3940_1099).
D-Phenylalanine <=> Phenylpyruvate. D-Phenylalanine + 2-Oxoglutarate <=> Phenylpyruvate + D-Glutamate (R01582, EC 2.6.1.21). Catalysed by D-alanine transaminase: CUP3940_0544.
